Cell wall biosynthesis in Escherichia hermannii NBRC 105704
Subsystem of AGORA2 Escherichia hermannii NBRC 105704, a genome-scale metabolic model of Escherichia hermannii NBRC 105704, version 2.01. It holds 36 reactions and 28 genes.

1. R07384 (CDPEAS)
   CMP + 2 proton + Plasmenylethanolamine ⇌ 1-Alkenyl-2-acylglycerol + CDP-ethanolamine(1-)  (cytosol)
   Genes: g.24323.CDS.1734

2. Ethanolamine ammonia-lyase (ETHAAL), EC 4.3.1.7
   Ethanolamine → Acetaldehyde + Ammonium  (cytosol)
   Genes: g.24323.CDS.1866 or g.24323.CDS.1313 or (g.24323.CDS.404 or g.24323.CDS.544)

3. Ethanolamine phosphorylase (ETHAP), EC 4.99.1.-
   Ethanolamine + hydrogenphosphate → (2-Aminoethyl)phosphonate + Hydrogen peroxide  (cytosol)
   Genes: g.24323.CDS.1826 or g.24323.CDS.2670

4. glucosamine-1-phosphate N-acetyltransferase (G1PACT), EC 2.3.1.157
   Acetyl-CoA + D-Glucosamine 1-phosphate → N-Acetyl-D-glucosamine 1-phosphate + Coenzyme A + proton  (cytosol)
   Genes: 1115512.3.1985_5_4.peg

5. glutamine synthetase (uaaAgld) (GLNSP1), EC 6.3.1.2
   ATP + Ammonium + Undecaprenyl-diphospho-N-acetylmuramoyl-(N-acetylglucosamine)-L-alanyl-D-glutamyl-L-lysyl-D-alanyl-D-alanine → ADP + proton + hydrogenphosphate + Undecaprenyl-diphospho-N-acetylmuramoyl-(N-acetylglucosamine)-L-alanyl-D-glutaminyl-L-lysyl-D-alanyl-D-alanine  (cytosol)
   Genes: g.24323.CDS.2657

6. Hexadecanoyl(palmitoyl)-glycerol-3-phosphate O-acyltransferase (HDG3PACT)
   Glycerol 3-phosphate + fa6coa,Iso-C16:0 CoA Isohexadecanoyl-CoA ⇌ 1-hexadecanoyl-sn-glycerol 3-phosphate + Coenzyme A  (cytosol)
   Genes: g.24323.CDS.3977 or (g.24323.CDS.3244 and g.24323.CDS.1336)

7. phosphoglucosamine mutase (PGAMT), EC 5.4.2.10
   D-Glucosamine 1-phosphate ⇌ D-Glucosamine 6-phosphate  (cytosol)
   Genes: 1115512.3.1170_3.peg

8. Stearoyl-glycerol-3-phosphate O-acyltransferase (SGAT)
   Glycerol 3-phosphate + Stearoyl-CoA (n-C18:0CoA) → 1-octadecanoyl-sn-glycerol 3-phosphate + Coenzyme A  (cytosol)
   Genes: g.24323.CDS.3977 or (g.24323.CDS.1336 and g.24323.CDS.3244)

9. Tetradecanoyl-CoA(myristoyl)-glycerol-3-phosphate O-acyltransferase (TDG3PACT)
   Glycerol 3-phosphate + Tetradecanoyl-CoA (n-C14:0CoA) ⇌ 1-tetradecanoyl-sn-glycerol 3-phosphate + Coenzyme A  (cytosol)
   Genes: g.24323.CDS.3977 or (g.24323.CDS.1336 and g.24323.CDS.3244)

10. dTDP-4-amino-4,6-dideoxy-D-glucose acetyltransferase (TDPADGAT), EC 2.3.1.210
   Acetyl-CoA + dTDP-4-amino-4,6-dideoxy-D-galactose → Coenzyme A + dTDP-4-acetamido-4,6-dideoxy-D-galactose + proton  (cytosol)
   Genes: g.24323.CDS.3817

11. DTDP-4-Dehydrorhamnose 3, 5-Epimerase (TDPDRE), EC 5.1.3.13
   dTDP-4-dehydro-6-deoxy-alpha-D-glucose(2-) → dTDP-4-dehydro-6-deoxy-L-mannose(2-)  (cytosol)

12. myristoyl-lipoteichoic acid synthesis (n=24), linked, N-acetylglucosamine substituted (TECA5S140), EC 2.7.8.-
   Myristoyllipoteichoic acid (n=24), linked, unsubstituted + 24 UDP-N-acetyl-alpha-D-glucosamine(2-) ⇌ 24 proton + Myristoyllipoteichoic acid (n=24), linked, N-acetyl-D-glucosamine + 24 UDP  (cytosol)
   Genes: g.24323.CDS.3241

13. palmitoyl-lipoteichoic acid synthesis (n=24), linked, N-acetylglucosamine substituted (TECA5S160), EC 2.7.8.-
   Palmitoyllipoteichoic acid (n=24), linked, unsubstituted + 24 UDP-N-acetyl-alpha-D-glucosamine(2-) ⇌ 24 proton + Palmitoyllipoteichoic acid (n=24), linked, N-acetyl-D-glucosamine + 24 UDP  (cytosol)
   Genes: g.24323.CDS.3241

14. stearoyl-lipoteichoic acid synthesis (n=24), linked, N-acetylglucosamine substituted (TECA5S180), EC 2.7.8.-
   Stearoyllipoteichoic acid (n=24), linked, unsubstituted + 24 UDP-N-acetyl-alpha-D-glucosamine(2-) ⇌ 24 proton + Stearoyllipoteichoic acid (n=24), linked, N-acetyl-D-glucosamine + 24 UDP  (cytosol)
   Genes: g.24323.CDS.3241

15. anteisopentadecanoyl-lipoteichoic acid synthesis (n=24), linked, N-acetylglucosamine substituted (TECA5SAI15), EC 2.7.8.-
   Anteisopentadecanoyllipoteichoic acid (n=24), linked, unsubstituted + 24 UDP-N-acetyl-alpha-D-glucosamine(2-) ⇌ Anteisopentadecanoyllipoteichoic acid (n=24), linked, N-acetyl-D-glucosamine + 24 proton + 24 UDP  (cytosol)
   Genes: g.24323.CDS.3241

16. anteisoheptadecanoyl-lipoteichoic acid synthesis (n=24), linked, N-acetylglucosamine substituted (TECA5SAI17), EC 2.7.8.-
   Anteisoheptadecanoyllipoteichoic acid (n=24), linked, unsubstituted + 24 UDP-N-acetyl-alpha-D-glucosamine(2-) ⇌ Anteisoheptadecanoyllipoteichoic acid (n=24), linked, N-acetyl-D-glucosamine + 24 proton + 24 UDP  (cytosol)
   Genes: g.24323.CDS.3241

17. isotetradecanoyl-lipoteichoic acid synthesis (n=24), linked, N-acetylglucosamine substituted (TECA5SI14), EC 2.7.8.-
   Isotetradecanoyllipoteichoic acid (n=24), linked, unsubstituted + 24 UDP-N-acetyl-alpha-D-glucosamine(2-) ⇌ 24 proton + Isotetradecanoyllipoteichoic acid (n=24), linked, N-acetyl-D-glucosamine + 24 UDP  (cytosol)
   Genes: g.24323.CDS.3241

18. isopentadecanoyl-lipoteichoic acid synthesis (n=24), linked, N-acetylglucosamine substituted (TECA5SI15), EC 2.7.8.-
   Isopentadecanoyllipoteichoic acid (n=24), linked, unsubstituted + 24 UDP-N-acetyl-alpha-D-glucosamine(2-) ⇌ 24 proton + Isopentadecanoyllipoteichoic acid (n=24), linked, N-acetyl-D-glucosamine + 24 UDP  (cytosol)
   Genes: g.24323.CDS.3241

19. isohexadecanoyl-lipoteichoic acid synthesis (n=24), linked, N-acetylglucosamine substituted (TECA5SI16), EC 2.7.8.-
   Isohexadecanoyllipoteichoic acid (n=24), linked, unsubstituted + 24 UDP-N-acetyl-alpha-D-glucosamine(2-) ⇌ 24 proton + Isohexadecanoyllipoteichoic acid (n=24), linked, N-acetyl-D-glucosamine + 24 UDP  (cytosol)
   Genes: g.24323.CDS.3241

20. isoheptadecanoyl-lipoteichoic acid synthesis (n=24), linked, N-acetylglucosamine substituted (TECA5SI17), EC 2.7.8.-
   Isoheptadecanoyllipoteichoic acid (n=24), linked, unsubstituted + 24 UDP-N-acetyl-alpha-D-glucosamine(2-) ⇌ 24 proton + Isoheptadecanoyllipoteichoic acid (n=24), linked, N-acetyl-D-glucosamine + 24 UDP  (cytosol)
   Genes: g.24323.CDS.3241

21. UDP-N-acetylenolpyruvoylglucosamine reductase (UAPGR), EC 1.1.1.158
   proton + Nicotinamide adenine dinucleotide phosphate - reduced + UDP-N-acetyl-3-O-(1-carboxyvinyl)-D-glucosamine → Nicotinamide adenine dinucleotide phosphate + UDP-N-acetylmuramate  (cytosol)
   Genes: g.24323.CDS.4047

22. UDP-N-acetylmuramoyl-L-alanine synthetase (UAMAS), EC 6.3.2.8
   L-alanine + ATP + UDP-N-acetylmuramate → ADP + proton + hydrogenphosphate + UDP-N-acetylmuramoyl-L-alanine  (cytosol)
   Genes: g.24323.CDS.1549

23. UDP-N-acetylmuramoyl-L-alanyl-D-glutamate synthetase (UAMAGS), EC 6.3.2.9
   ATP + D-Glutamate + UDP-N-acetylmuramoyl-L-alanine → ADP + proton + hydrogenphosphate + UDP-N-acetylmuramoyl-L-alanyl-D-glutamate  (cytosol)
   Genes: g.24323.CDS.1565

24. UDP-N-acetylmuramoyl-L-alanyl-D-glutamyl-meso-2,6-diaminopimelate synthetase (UAAGDS), EC 6.3.2.13
   meso-2,6-Diaminoheptanedioate + ATP + UDP-N-acetylmuramoyl-L-alanyl-D-glutamate → ADP + proton + hydrogenphosphate + UDP-N-acetylmuramoyl-L-alanyl-D-gamma-glutamyl-meso-2,6-diaminopimelate  (cytosol)
   Genes: g.24323.CDS.1436

25. UDP-N-acetylmuramoyl-L-alanyl-D-glutamyl-meso-2,6-diaminopimeloyl-D-alanyl-D-alanine synthetase (UGMDDS), EC 6.3.2.15
   D-Alanyl-D-alanine + ATP + UDP-N-acetylmuramoyl-L-alanyl-D-gamma-glutamyl-meso-2,6-diaminopimelate → ADP + proton + hydrogenphosphate + UDP-N-acetylmuramoyl-L-alanyl-D-glutamyl-meso-2,6-diaminopimeloyl-D-alanyl-D-alanine  (cytosol)
   Genes: g.24323.CDS.676 or g.24323.CDS.2772 or g.24323.CDS.1276

26. phospho-N-acetylmuramoyl-pentapeptide-transferase (meso-2,6-diaminopimelate) (PAPPT3), EC 2.7.8.13
   Undecaprenyl phosphate + UDP-N-acetylmuramoyl-L-alanyl-D-glutamyl-meso-2,6-diaminopimeloyl-D-alanyl-D-alanine → Undecaprenyl-diphospho-N-acetylmuramoyl-L-alanyl-D-glutamyl-meso-2,6-diaminopimeloyl-D-alanyl-D-alanine + UMP  (cytosol)
   Genes: g.24323.CDS.1734

27. UDP-N-acetylglucosamine-N-acetylmuramyl-(pentapeptide)pyrophosphoryl-undecaprenol N-acetylglucosamine transferase (UAGPT3), EC 2.4.1.227
   UDP-N-acetyl-alpha-D-glucosamine(2-) + Undecaprenyl-diphospho-N-acetylmuramoyl-L-alanyl-D-glutamyl-meso-2,6-diaminopimeloyl-D-alanyl-D-alanine → proton + Undecaprenyl-diphospho-N-acetylmuramoyl-(N-acetylglucosamine)-L-ala-D-glu-meso-2,6-diaminopimeloyl-D-ala-D-ala + UDP  (cytosol)
   Genes: g.24323.CDS.1869

28. glutamine synthetase (uaagmda) (GLNSP3), EC 6.3.1.2
   ATP + Ammonium + Undecaprenyl-diphospho-N-acetylmuramoyl-(N-acetylglucosamine)-L-ala-D-glu-meso-2,6-diaminopimeloyl-D-ala-D-ala → ADP + proton + hydrogenphosphate + Undecaprenyl-diphospho-N-acetylmuramoyl-(N-acetylglucosamine)-L-alanyl-D-glutaminyl-meso-2,6-diaminopimeloyl-D-alanyl-D-alanine  (cytosol)
   Genes: g.24323.CDS.2657

29. Peptidoglycan subunit synthesis (PEPGLY)
   Peptidoglycan polymer (n-1 subunits) + proton + Undecaprenyl-diphospho-N-acetylmuramoyl-(N-acetylglucosamine)-L-ala-D-glu-meso-2,6-diaminopimeloyl-D-ala-D-ala → Peptidoglycan polymer (n subunits) + Carbon dioxide + Undecaprenyl diphosphate  (cytosol)
   Genes: g.24323.CDS.2362 or g.24323.CDS.2801

30. undecaprenyl-diphosphatase (UDCPDP), EC 3.6.1.27
   Water + Undecaprenyl diphosphate → proton + hydrogenphosphate + Undecaprenyl phosphate  (cytosol)
   Genes: g.24323.CDS.3092

31. UDP-N-acetylglucosamine:undecaprenylphosphate N-acetylglucosamine -1-phosphate transferase (ACGAMT), EC 2.7.8.33
   UDP-N-acetyl-alpha-D-glucosamine(2-) + Undecaprenyl phosphate → UMP + Undecaprenyl diphospho N-acetyl-glucosamine  (cytosol)
   Genes: g.24323.CDS.3241

32. phospho-N-acetylmuramoyl-pentapeptide-transferase (gamma-glutamate) (PAPPT2), EC 2.7.8.13
   UDP-N-acetylmuramoyl-L-alanyl-gamma-D-glutamyl-L-lysyl-D-alanyl-D-alanine + Undecaprenyl phosphate → Undecaprenyl-diphospho-N-acetylmuramoyl-L-alanyl-gamma-D-glutamyl-L-lysyl-D-alanyl-D-alanine + UMP  (cytosol)
   Genes: g.24323.CDS.1734

33. UDP-N-acetylglucosamine-N-acetylmuramyl-(pentapeptide)pyrophosphoryl-undecaprenol N-acetylglucosamine transferase (UAGPT2), EC 2.4.1.227
   Undecaprenyl-diphospho-N-acetylmuramoyl-L-alanyl-gamma-D-glutamyl-L-lysyl-D-alanyl-D-alanine + UDP-N-acetyl-alpha-D-glucosamine(2-) → proton + Undecaprenyl-diphospho-N-acetylmuramoyl-(N-acetylglucosamine)-L-alanyl-gamma-D-glutamyl-L-lysyl-D-alanyl-D-alanine + UDP  (cytosol)
   Genes: g.24323.CDS.1869

34. glutamine synthetase (uaaGgla) (GLNSP2), EC 6.3.1.2
   ATP + Ammonium + Undecaprenyl-diphospho-N-acetylmuramoyl-(N-acetylglucosamine)-L-alanyl-gamma-D-glutamyl-L-lysyl-D-alanyl-D-alanine → ADP + proton + hydrogenphosphate + Undecaprenyl-diphospho-N-acetylmuramoyl-(N-acetylglucosamine)-L-alanyl-D-isoglutaminyl-L-lysyl-D-alanyl-D-alanine  (cytosol)
   Genes: g.24323.CDS.2657

35. Undecaprenyl diphosphate synthase (UDCPDPS), EC 2.5.1.31
   Farnesyl diphosphate + 8 Isopentenyl diphosphate → 8 Diphosphate + Undecaprenyl diphosphate  (cytosol)
   Genes: g.24323.CDS.2973

36. URFGTT, EC 2.1.1.-
   2-Octaprenyl-6-methoxy-1,4-benzoquinone + S-Adenosyl-L-methionine → 2-Octaprenyl-3-methyl-6-methoxy-1,4-benzoquinone + S-Adenosyl-L-homocysteine + proton  (cytosol)
   Genes: 1115512.3.3616_13.peg

Genes: g.24323.CDS.3241, g.24323.CDS.1734, g.24323.CDS.1866, g.24323.CDS.1313, g.24323.CDS.404, g.24323.CDS.544, g.24323.CDS.1826, g.24323.CDS.2670, 1115512.3.1985_5_4.peg, g.24323.CDS.2657, g.24323.CDS.3977, g.24323.CDS.3244, g.24323.CDS.1336, g.24323.CDS.2362, g.24323.CDS.2801, 1115512.3.1170_3.peg, g.24323.CDS.3817, g.24323.CDS.1436, g.24323.CDS.1869, g.24323.CDS.1565, g.24323.CDS.1549, g.24323.CDS.4047, g.24323.CDS.3092, g.24323.CDS.2973, g.24323.CDS.676, g.24323.CDS.2772, g.24323.CDS.1276, 1115512.3.3616_13.peg